Pathway: Bacterial secretion system - Castellaniella defragrans
KEGG pathway cdn03070
Organism: Castellaniella defragrans (Prokaryotes > Bacteria > Betaproteobacteria > Castellaniella)
The steps and any description are KEGG's general ones. This genome's genes are matched to them by orthology.
Class: Environmental Information Processing > Membrane transport

Gram-negative bacteria secrete a wide range of proteins whose functions include biogenesis of organelles, such as pilli and flagella, nutrient acquisition, virulence, and efflux of drugs and other toxins. Six distinct secretion systems have been shown to mediate protein export through the inner and outer membranes of Gram-negative bacteria. These pathways are highly conserved throughout the Gram-negative bacterial species. In Gram-positive bacteria, secreted proteins are commonly translocated across the single membrane by the Sec pathway or the two-arginine (Tat) pathway.

Genes:
* BN940_08301: Type I secretion outer membrane protein, TolC precursor [K12340]
* BN940_04041: putative type III secretion protein [K03221]
* BN940_04146: Type III secretion spans bacterial envelope protein YscO [K04056]
* BN940_04066: hypothetical protein [K04059]
* BN940_04186: Type III secretion outermembrane pore forming protein YscC [K03219]
* BN940_04076: putative outer protein N [K04058]
* BN940_04126: Type III secretion bridge between inner and outermembrane lipoprotein [K03222]
* BN940_04161: Type III secretion inner membrane protein [K03226]
* BN940_04166: Type III secretion inner membrane protein YscS [K03227]
* BN940_04171: Type III secretion inner membrane protein YscT [K03228]
* BN940_04176: Type III secretion inner membrane protein YscU [K03229]
* BN940_04056: Type III secretion inner membrane channel protein [K03230]
* BN940_04141: Flagellum-specific ATP synthase FliI [K03224; EC 7.4.2.8]
* BN940_04156: Type III secretion inner membrane protein YscQ [K03225]
* BN940_04136: Type III secretion cytoplasmic protein [K03223]
* BN940_09271: General secretion pathway protein D [K02453]
* BN940_09221: General secretion pathway protein C [K02452]
* BN940_09281: General secretion pathway protein F [K02455]
* BN940_09226: General secretion pathway protein G [K02456]
* BN940_09236: General secretion pathway protein I [K02458]
* BN940_09241: General secretion pathway protein J [K02459]
* BN940_09251: General secretion pathway protein K [K02460]
* BN940_09256: General secretion pathway protein L [K02461]
* BN940_09261: General secretion pathway protein M [K02462]
* BN940_09276: General secretion pathway protein E [K02454; EC 7.4.2.8]
* BN940_15526: Protein-export membrane protein SecD [K03072]
* BN940_15531: Protein-export membrane protein SecF [K03074]
* BN940_00796: Preprotein translocase subunit SecE [K03073]
* BN940_13766: Preprotein translocase subunit SecG [K03075]
* BN940_00471: Preprotein translocase secY subunit [K03076]
* BN940_15521: Preprotein translocase subunit YajC [K03210]
* BN940_00941: Inner membrane protein translocase component YidC, long form [K03217]
* BN940_16661: Protein export cytoplasm protein SecA ATPase RNA helicase [K03070; EC 7.4.2.8]
* BN940_17146: Signal recognition particle receptor protein FtsY alpha subunit [K03110]
* BN940_03306: Protein export cytoplasm chaperone protein [K03071]
* BN940_16051: Signal recognition particle, subunit Ffh SRP54 [K03106; EC 3.6.5.4]
* BN940_00411: Twin-arginine translocation protein TatA [K03116]
* BN940_00416: Twin-arginine translocation protein TatB [K03117]
* BN940_00421: Twin-arginine translocation protein TatC [K03118]
* BN940_13656: Bores hole in peptidoglycan layer allowing type IV secretion complex assembly to occur (VirB1) [K03194]
* BN940_13666: Inner membrane protein forms channel for type IV secretion of T-DNA complex (VirB3) [K03198]
* BN940_09391: Minor pilin of type IV secretion complex, VirB5 [K03200]
* BN940_09376: Inner membrane protein of type IV secretion of T-DNA complex, VirB6 [K03201]
* BN940_13671: ATPase provides energy for both assembly of type IV secretion complex and secretion of T-DNA complex (VirB4) [K03199; EC 7.4.2.8]
